Organism: Mus musculus (translated from human by orthology)
Modification: phosphorylation
Evidence: text mining, prediction, high-throughput screens or automatic expansion of pathway diagrams; not curated as such by hand; the effect may be indirect

Proteins and sites reported downstream:
[this protein]: Tyr1472 [REACH; PMID 22781170, 25100942, 26229100, 28273943]

Upstream protein: Grin2b